D-alanine biosynthesis in Pontivivens nitratireducens

Class: Amino-acid biosynthesis. Proteins placed by automatic annotation (unreviewed entries).

Sub-pathway: D-alanine from L-alanine
Step 1 of 1: alanine racemase (EC 5.1.1.1). Genes: alr (G8E03_11640, A0A6G7VNC6)
  L-alanine = D-alanine [RHEA:20249]
